Organism: Candidatus Nitrososphaera evergladensis SR1. Proteins placed by automatic annotation (unreviewed entries).

Member: fructose-bisphosphatase (EC 3.1.3.11). Genes: NTE_02857 (A0A075MUJ9)
  beta-D-fructose 1,6-bisphosphate + H2O = beta-D-fructose 6-phosphate + phosphate [RHEA:11064]
Member: triose-phosphate isomerase (EC 5.3.1.1). Genes: tpiA (NTE_02858, A0A075MTG4)
  D-glyceraldehyde 3-phosphate = dihydroxyacetone phosphate [RHEA:18585]
Member: phosphoenolpyruvate carboxykinase (ATP) (EC 4.1.1.49). Genes: pckA (NTE_01302, A0A075MPA0), pckA (NTE_02447, A0A075MV09)
  oxaloacetate + ATP = phosphoenolpyruvate + ADP + CO2 [RHEA:18617]

Pathway: gluconeogenesis (carbohydrate biosynthesis) in Candidatus Nitrososphaera evergladensis SR1.
